Pathway: Riboflavin metabolism - Clostridium neonatale
KEGG pathway cnn00740
Organism: Clostridium neonatale (Prokaryotes > Bacteria > Clostridia > Clostridium)
Genes are placed on KEGG's reference pathway by orthology. The organism may not use every step.
Class: Metabolism > Metabolism of cofactors and vitamins

[Riboflavin biosynthesis, plants and bacteria, GTP => riboflavin/FMN/FAD (module M00125, partly present)]
Step 1: GTP => 2,5-Diamino-6-(5-phospho-D-ribosylamino)pyrimidin-4(3H)-one. GTP + 4 H2O <=> Formate + 2,5-Diamino-6-(5-phospho-D-ribosylamino)pyrimidin-4(3H)-one + 2 Orthophosphate (R00425, EC 3.5.4.25). Catalysed by 3,4-dihydroxy 2-butanone 4-phosphate synthase / GTP cyclohydrolase II: ribAB (CNEO_3293).
Step 2: 2,5-Diamino-6-(5-phospho-D-ribosylamino)pyrimidin-4(3H)-one => 5-Amino-6-(5'-phosphoribosylamino)uracil. 2,5-Diamino-6-(5-phospho-D-ribosylamino)pyrimidin-4(3H)-one + H2O <=> 5-Amino-6-(5'-phosphoribosylamino)uracil + Ammonia (R03459, EC 3.5.4.26). Catalysed by diaminohydroxyphosphoribosylaminopyrimidine deaminase / 5-amino-6-(5-phosphoribosylamino)uracil reductase: ribD (CNEO_3295).
Step 3: 5-Amino-6-(5'-phosphoribosylamino)uracil => 5-Amino-6-(5'-phospho-D-ribitylamino)uracil. 5-Amino-6-(5'-phospho-D-ribitylamino)uracil + NADP+ <=> 5-Amino-6-(5'-phosphoribosylamino)uracil + NADPH + H+ (R03458, EC 1.1.1.193). Catalysed by diaminohydroxyphosphoribosylaminopyrimidine deaminase / 5-amino-6-(5-phosphoribosylamino)uracil reductase: ribD.
Step 4: 5-Amino-6-(5'-phospho-D-ribitylamino)uracil => 5-Amino-6-(1-D-ribitylamino)uracil. Reaction R07280. No gene is listed for this step.
Step 5: New starting compound: D-Ribulose 5-phosphate => L-3,4-Dihydroxybutan-2-one 4-phosphate. D-Ribulose 5-phosphate <=> L-3,4-Dihydroxybutan-2-one 4-phosphate + Formate (R07281, EC 4.1.99.12). Catalysed by 3,4-dihydroxy 2-butanone 4-phosphate synthase / GTP cyclohydrolase II: ribAB.
Step 6: 5-Amino-6-(1-D-ribitylamino)uracil + L-3,4-Dihydroxybutan-2-one 4-phosphate => 6,7-Dimethyl-8-(D-ribityl)lumazine. 5-Amino-6-(1-D-ribitylamino)uracil + L-3,4-Dihydroxybutan-2-one 4-phosphate <=> 6,7-Dimethyl-8-(D-ribityl)lumazine + 2 H2O + Orthophosphate (R04457, EC 2.5.1.78). Catalysed by 6,7-dimethyl-8-ribityllumazine synthase: ribH (CNEO_3292).
Step 7: 6,7-Dimethyl-8-(D-ribityl)lumazine => Riboflavin. 2 6,7-Dimethyl-8-(D-ribityl)lumazine <=> Riboflavin + 5-Amino-6-(1-D-ribitylamino)uracil (R00066, EC 2.5.1.9). Catalysed by riboflavin synthase: ribE (CNEO_3294).
Step 8: Riboflavin => FMN. ATP + Riboflavin <=> ADP + FMN (R00549, EC 2.7.1.26). Catalysed by riboflavin kinase / FMN adenylyltransferase: ribC (CNEO_3314).
Step 9: FMN => FAD. ATP + FMN <=> Diphosphate + FAD (R00161, EC 2.7.7.2). Catalysed by riboflavin kinase / FMN adenylyltransferase: ribC.

[Further reactions]
  FMN => Reduced FMN. Reduced FMN + NAD+ <=> FMN + NADH + H+ (R05705, EC 1.5.1.39). Catalysed by FMN reductase [NAD(P)H]: nfrA (CNEO_2181).
  FMN => Reduced FMN. Reduced FMN + NADP+ <=> FMN + NADPH + H+ (R05706, EC 1.5.1.39). Catalysed by FMN reductase [NAD(P)H]: nfrA.
  Prenol => Dimethylallyl phosphate. Prenol + ATP <=> Dimethylallyl phosphate + ADP (R12897, EC 2.7.1.-). Catalysed by hydroxyethylthiazole kinase: thiM (CNEO_4049).
